Lipid metabolism > lipid-A biosynthesis > tetra-acyl-disaccharide kinase (LpxK)
Glycine max, MapMan bin assignment (MapMan store resource 533)

Identifier: 5.6.5
Parent bin: Lipid metabolism > lipid-A biosynthesis

Genes assigned to this bin (2):
- glyma.18g095300
- LOC100789612 (probable tetraacyldisaccharide 4'-kinase, mitochondrial)
